Ethanolamine degradation in Pseudomonas japonica

Class: Amine and polyamine degradation. Proteins placed by automatic annotation (unreviewed entries).

Member: ethanolamine ammonia-lyase (EC 4.3.1.7). Genes: eutB (SAMN05444352_107177, A0A239E9W9), eutC (SAMN05444352_107178, A0A239EAM2)
  ethanolamine = acetaldehyde + NH4(+) [RHEA:15313]
